Organism: Durio zibethinus
Source: MapMan bin assignment (PLAZA 5.0)

Phytochrome photoreceptor (6):
Duzib052G0473, Duzib177G0101, Duzib138G1688, Duzib106G1325, Duzib235G1435, Duzib151G0400

PHY-A translocation regulator (2):
Duzib093G0438, Duzib106G0002

Substrate adaptor module of CUL4-DDB1 ubiquitin ligase complex (6):
Duzib068G0020, Duzib084G0870, Duzib138G0738, Duzib138G1612, Duzib160G0253, Duzib205G0698

Substrate adaptor of phytochrome signalling SCF ubiquitin ligase (3):
Duzib211G0390, Duzib138G1290, Duzib133G0671

Substrate adaptor of phytochrome signalling SCF ubiquitin ligase (3):
Duzib187G0973 Duzib160G0105 Duzib235G0040

Transcriptional regulator (2):
Duzib068G0868, Duzib211G0136

Transcriptional regulator (5):
Duzib133G0060, Duzib177G0820, Duzib106G0443, Duzib138G1278, Duzib147G0314

Phytochrome-mediated agravitropism (2):
Duzib168G1912, Duzib170G0858

MapMan bin: External stimuli response > light > red/far red light
Identifier: 26.1.1
Parent bin: External stimuli response > light
Child terms with annotated genes: External stimuli response > light > red/far red light > phytochrome photoreceptor (PHY) (6); External stimuli response > light > red/far red light > PHY-A translocation regulator (FHY1/FHL) (2); External stimuli response > light > red/far red light > substrate adaptor module of CUL4-DDB1 ubiquitin ligase complex (6); External stimuli response > light > red/far red light > substrate adaptor of  phytochrome signalling SCF ubiquitin ligase (EID1) (3); External stimuli response > light > red/far red light > substrate adaptor of phytochrome signalling SCF ubiquitin ligase (AFR) (3); External stimuli response > light > red/far red light > transcriptional regulator (FRS) (2); External stimuli response > light > red/far red light > transcriptional regulator (PIF) (5); External stimuli response > light > red/far red light > phytochrome-mediated agravitropism (2)
